A KEGG organism pathway
Organism: Theobroma cacao (cacao) (Eukaryotes > Plants > Eudicots > Mallow family)
Genes are placed on KEGG's reference pathway by orthology. The organism may not use every step.

Genes
  AGB1 (18607793): guanine nucleotide-binding protein subunit beta-2 [K04536]
  LOC18597436 (18597436): solute carrier family 40 member 2 [K14685]
  LOC18597438 (18597438): solute carrier family 40 member 1 [K14685]
  HHP1 (18588833): heptahelical transmembrane protein 1 [K07297]
  HHP2 (18589033): heptahelical transmembrane protein 2 [K07297]
  LOC18611307 (18611307): heptahelical transmembrane protein 4 [K07297]

This pathway is Hormone signaling - Theobroma cacao (cacao).
KEGG pathway tcc04081
Class: Environmental Information Processing > Signaling molecules and interaction
